One CAZy family.
Mechanism: b-elimination
3D Structure Status: ( α / α ) 6 toroid + anti-parallel β-sheet

Activities (name, then the residues and bonds around the reacting bond, then the reactant):
EC 4.2.2.1: hyaluronate lyase bDGlcpA 1,3 bDGlcpNAc 1,4 bDGlcpA 1,3 bDGlcpNAc
Characterized enzymes:
hyaluronate lyase (Acid_4041), EC 4.2.2.1 - Candidatus Solibacter usitatus Ellin6076; GenBank ABJ85006.1; UniProt Q01ZA9

The entry described above is Polysaccharide Lyase family PL17_3.